# Selenocompound metabolism - Kothea flammea SH139
KEGG pathway kfm00450
Organism: Kothea flammea SH139
Genes are placed on KEGG's reference pathway by orthology. The organism may not use every step.
Only part of this genome's gene assignments is listed here.
Class: Metabolism > Metabolism of other amino acids

[Reactions]
- Selenate => Adenylyl selenate. ATP + Selenate <=> Diphosphate + Adenylyl selenate (R04929, EC 2.7.7.4). Catalysed by sulfate adenylyltransferase subunit 2: cysD (SH139x_001757).
